A KEGG organism pathway
Organism: Comamonas resistens (Prokaryotes > Bacteria > Betaproteobacteria > Comamonas)
The steps and any description are KEGG's general ones. This genome's genes are matched to them by orthology.

## Reaction sequence 1 (genes listed for only part of it)
1. L-Glutamate => 4-Aminobutanoate. Reaction R00261. No gene is listed for this step.
2. 4-Aminobutanoate <=> Succinate semialdehyde. 4-Aminobutanoate + 2-Oxoglutarate <=> Succinate semialdehyde + L-Glutamate (R01648, EC 2.6.1.19). Catalysed by 4-aminobutyrate aminotransferase / (S)-3-amino-2-methylpropionate transaminase / 5-aminovalerate transaminase: QMY55_00750; 5-aminovalerate/4-aminobutyrate aminotransferase: gabT (QMY55_17905).
3. Succinate semialdehyde => Succinate. Succinate semialdehyde + NAD+ + H2O <=> Succinate + NADH + H+ (R00713, EC 1.2.1.16). Catalysed by succinate-semialdehyde dehydrogenase / glutarate-semialdehyde dehydrogenase: QMY55_00340, QMY55_03200, QMY55_17895. Alternatively: Succinate semialdehyde + NADP+ + H2O <=> Succinate + NADPH + H+ (R00714, EC 1.2.1.16, 1.2.1.79). Catalysed by succinate-semialdehyde dehydrogenase / glutarate-semialdehyde dehydrogenase: QMY55_00340, QMY55_03200, QMY55_17895.

## Further reactions
L-Glutamate <=> Ammonia + 2-Oxoglutarate. L-Glutamate + NAD+ + H2O <=> 2-Oxoglutarate + Ammonia + NADH + H+ (R00243, EC 1.4.1.3). Catalysed by glutamate dehydrogenase (NAD(P)+): QMY55_00565.
L-Glutamate <=> Ammonia + 2-Oxoglutarate. L-Glutamate + NADP+ + H2O <=> 2-Oxoglutarate + Ammonia + NADPH + H+ (R00248, EC 1.4.1.13, 1.4.1.3, 1.4.1.4). Catalysed by glutamate dehydrogenase (NAD(P)+): QMY55_00565; glutamate dehydrogenase (NADP+): gdhA (QMY55_05995); glutamate synthase (NADPH) large chain: QMY55_03655; glutamate synthase (NADPH) small chain: QMY55_03660.
L-Glutamine + 2-Oxoglutarate => L-Glutamate. 2 L-Glutamate + NADP+ <=> L-Glutamine + 2-Oxoglutarate + NADPH + H+ (R00114, EC 1.4.1.13). Catalysed by glutamate synthase (NADPH) large chain: QMY55_03655; glutamate synthase (NADPH) small chain: QMY55_03660.
L-Glutamate => L-Glutamine. ATP + L-Glutamate + Ammonia <=> ADP + Orthophosphate + L-Glutamine (R00253, EC 6.3.1.2). Catalysed by glutamine synthetase: glnA (QMY55_16055).
L-Glutamine => Ammonia + L-Glutamate. L-Glutamine + H2O <=> L-Glutamate + Ammonia (R00256, EC 3.5.1.38, 6.3.5.5). Catalysed by carbamoyl-phosphate synthase large subunit: carB (QMY55_15700); carbamoyl-phosphate synthase small subunit: carA (QMY55_15705); glutamin-(asparagin-)ase: QMY55_01980.
L-Glutamine => Carbamoyl phosphate. 2 ATP + L-Glutamine + HCO3- + H2O <=> 2 ADP + Orthophosphate + L-Glutamate + Carbamoyl phosphate (R00575, EC 6.3.5.5). Catalysed by carbamoyl-phosphate synthase large subunit: carB; carbamoyl-phosphate synthase small subunit: carA.
L-Glutamine => D-Glucosamine 6-phosphate. L-Glutamine + D-Fructose 6-phosphate <=> L-Glutamate + D-Glucosamine 6-phosphate (R00768, EC 2.6.1.16). Catalysed by glutamine---fructose-6-phosphate transaminase (isomerizing): glmS (QMY55_03040).
L-Glutamine => 5-Phosphoribosylamine. 5-Phosphoribosylamine + Diphosphate + L-Glutamate <=> L-Glutamine + 5-Phospho-alpha-D-ribose 1-diphosphate + H2O (R01072, EC 2.4.2.14). Catalysed by amidophosphoribosyltransferase: purF (QMY55_07365).
(S)-1-Pyrroline-5-carboxylate <=> L-Glutamate. (S)-1-Pyrroline-5-carboxylate + NAD+ + 2 H2O <=> L-Glutamate + NADH + H+ (R00707, EC 1.2.1.88). Catalysed by RHH-type transcriptional regulator, proline utilization regulon repressor / proline dehydrogenase / delta 1-pyrroline-5-carboxylate dehydrogenase: putA (QMY55_15115).
(S)-1-Pyrroline-5-carboxylate <=> L-Glutamate. (S)-1-Pyrroline-5-carboxylate + NADP+ + 2 H2O <=> L-Glutamate + NADPH + H+ (R00708, EC 1.2.1.88). Catalysed by RHH-type transcriptional regulator, proline utilization regulon repressor / proline dehydrogenase / delta 1-pyrroline-5-carboxylate dehydrogenase: putA.
L-Alanine <=> Pyruvate. L-Alanine + 2-Oxoglutarate <=> Pyruvate + L-Glutamate (R00258, EC 2.6.1.2). Catalysed by alanine-synthesizing transaminase: QMY55_05620.
L-Aspartate => Oxaloacetate. L-Aspartate + H2O + Oxygen <=> Oxaloacetate + Ammonia + Hydrogen peroxide (R00357, EC 1.4.3.16). Catalysed by L-aspartate oxidase: nadB (QMY55_18055).
L-Asparagine => L-Aspartate. L-Asparagine + H2O <=> L-Aspartate + Ammonia (R00485, EC 3.5.1.1, 3.5.1.38). Catalysed by L-asparaginase: QMY55_10730; glutamin-(asparagin-)ase: QMY55_01980.
L-Aspartate => Fumarate. L-Aspartate <=> Fumarate + Ammonia (R00490, EC 4.3.1.1). Catalysed by aspartate ammonia-lyase: QMY55_23715.
L-Aspartate => N6-(1,2-Dicarboxyethyl)-AMP. GTP + IMP + L-Aspartate <=> GDP + Orthophosphate + N6-(1,2-Dicarboxyethyl)-AMP (R01135, EC 6.3.4.4). Catalysed by adenylosuccinate synthase: QMY55_16085.
N6-(1,2-Dicarboxyethyl)-AMP => Fumarate. N6-(1,2-Dicarboxyethyl)-AMP <=> Fumarate + AMP (R01083, EC 4.3.2.2). Catalysed by adenylosuccinate lyase: purB (QMY55_24265).
L-Aspartate => N-Carbamoyl-L-aspartate. Carbamoyl phosphate + L-Aspartate <=> Orthophosphate + N-Carbamoyl-L-aspartate (R01397, EC 2.1.3.2). Catalysed by aspartate carbamoyltransferase catalytic subunit: QMY55_19820.
L-Aspartate => N-(L-Arginino)succinate. ATP + L-Citrulline + L-Aspartate <=> AMP + Diphosphate + N-(L-Arginino)succinate (R01954, EC 6.3.4.5). Catalysed by argininosuccinate synthase: argG (QMY55_07330).
N-(L-Arginino)succinate => Fumarate. N-(L-Arginino)succinate <=> Fumarate + L-Arginine (R01086, EC 4.3.2.1). Catalysed by argininosuccinate lyase: argH (QMY55_05130).

This pathway is Alanine, aspartate and glutamate metabolism - Comamonas resistens.
KEGG pathway crj00250
Class: Metabolism > Amino acid metabolism
